Regulon: BGIOSGA008740 targets (part 3 of 9)
Species: Oryza sativa Indica Group
Database: PlantRegMap
Method: promoter scan with the factor's binding motif, no further support

Genes with the motif in their promoter, continued:
BGIOSGA023127 BGIOSGA028991 BGIOSGA005893 BGIOSGA017381 BGIOSGA012009 BGIOSGA017608 BGIOSGA002951 BGIOSGA032691 BGIOSGA021492 BGIOSGA011099 BGIOSGA014663 BGIOSGA007471 BGIOSGA018697 BGIOSGA005191 BGIOSGA017056 BGIOSGA026296 BGIOSGA030251 BGIOSGA028358 BGIOSGA014725 BGIOSGA006249 BGIOSGA025775 BGIOSGA029694 BGIOSGA006970 BGIOSGA024809 BGIOSGA037335
BGIOSGA027212 BGIOSGA013636 BGIOSGA012664 BGIOSGA016140 BGIOSGA004769 BGIOSGA026193 BGIOSGA021476 BGIOSGA033101 BGIOSGA033994 BGIOSGA009165 BGIOSGA026971 BGIOSGA038146 BGIOSGA019841 BGIOSGA003887 BGIOSGA031636 BGIOSGA004465 BGIOSGA024247 BGIOSGA038381 BGIOSGA000817 BGIOSGA017963 BGIOSGA022432 BGIOSGA036168 BGIOSGA023917 BGIOSGA024831 BGIOSGA021062
BGIOSGA030924 BGIOSGA022576 BGIOSGA005654 BGIOSGA005422 BGIOSGA010048 BGIOSGA028027 BGIOSGA007515 BGIOSGA037206 BGIOSGA004508 BGIOSGA000444 BGIOSGA031969 BGIOSGA035725 BGIOSGA020518 BGIOSGA000121 BGIOSGA015047 BGIOSGA021655 BGIOSGA035153 BGIOSGA027860 BGIOSGA005680 BGIOSGA007060 BGIOSGA001353 BGIOSGA015565 BGIOSGA037815 BGIOSGA036370 BGIOSGA000390
BGIOSGA032016 BGIOSGA005360 BGIOSGA022567 BGIOSGA028628 BGIOSGA008834 BGIOSGA009580 BGIOSGA026234 BGIOSGA001927 BGIOSGA028713 BGIOSGA020534 BGIOSGA035180 BGIOSGA026254 BGIOSGA036614 BGIOSGA012337 BGIOSGA013788 BGIOSGA026556 BGIOSGA017917 BGIOSGA033426 BGIOSGA003384 BGIOSGA031014 BGIOSGA034562 BGIOSGA015467 BGIOSGA031537 BGIOSGA039835 BGIOSGA004432
BGIOSGA015455 BGIOSGA023658 BGIOSGA009112 BGIOSGA034417 BGIOSGA009047 BGIOSGA010861 BGIOSGA009949 BGIOSGA036554 BGIOSGA038581 BGIOSGA008535 BGIOSGA016378 BGIOSGA034470 BGIOSGA001160 BGIOSGA037861 BGIOSGA017058 BGIOSGA032138 BGIOSGA007857 BGIOSGA019536 BGIOSGA019189 BGIOSGA016604 BGIOSGA004961 BGIOSGA003281 BGIOSGA035566 BGIOSGA028536 BGIOSGA022840
BGIOSGA022578 BGIOSGA010544 BGIOSGA025071 BGIOSGA039165 BGIOSGA020009 BGIOSGA035930 BGIOSGA009699 BGIOSGA004069 BGIOSGA023519 BGIOSGA021600 BGIOSGA024220 BGIOSGA018693 BGIOSGA002707 BGIOSGA004231 BGIOSGA023761 BGIOSGA003018 BGIOSGA039319 BGIOSGA029881 BGIOSGA023685 BGIOSGA038306 BGIOSGA030453 BGIOSGA025118 BGIOSGA011788 BGIOSGA031754 BGIOSGA033114
BGIOSGA010081 BGIOSGA013603 BGIOSGA026121 BGIOSGA027056 BGIOSGA025713 BGIOSGA012089 BGIOSGA006443 BGIOSGA028494 BGIOSGA022360 BGIOSGA039876 BGIOSGA034283 BGIOSGA035436 BGIOSGA023844 BGIOSGA006151 BGIOSGA020677 BGIOSGA030014 BGIOSGA005439 BGIOSGA008477 BGIOSGA017135 BGIOSGA023545 BGIOSGA017021 BGIOSGA027931 BGIOSGA023284 BGIOSGA009156 BGIOSGA011304
BGIOSGA027260 BGIOSGA023987 BGIOSGA019208 BGIOSGA028700 BGIOSGA019574 BGIOSGA029220 BGIOSGA011922 BGIOSGA002284 BGIOSGA007970 BGIOSGA040271 BGIOSGA026096 BGIOSGA022849 BGIOSGA025883 BGIOSGA006278 BGIOSGA015077 BGIOSGA020422 BGIOSGA025135 BGIOSGA003807 BGIOSGA012630 BGIOSGA035391 BGIOSGA001281 BGIOSGA000655 BGIOSGA006079 BGIOSGA028976 BGIOSGA006310
BGIOSGA001175 BGIOSGA013296 BGIOSGA005882 BGIOSGA008327 BGIOSGA026887 BGIOSGA028080 BGIOSGA039750 BGIOSGA037712 BGIOSGA035336 BGIOSGA022703 BGIOSGA023763 BGIOSGA028947 BGIOSGA022259 BGIOSGA005386 BGIOSGA016184 BGIOSGA011280 BGIOSGA007012 BGIOSGA020593 BGIOSGA017067 BGIOSGA030827 BGIOSGA034586 BGIOSGA027647 BGIOSGA021437 BGIOSGA023073 BGIOSGA034663
BGIOSGA037085 BGIOSGA005056 BGIOSGA001293 BGIOSGA033307 BGIOSGA020189 BGIOSGA014532 BGIOSGA039587 BGIOSGA002493 BGIOSGA037565 BGIOSGA039187 BGIOSGA018453 BGIOSGA036268 BGIOSGA015028 BGIOSGA018912 BGIOSGA003531 BGIOSGA012721 BGIOSGA014753 BGIOSGA015088 BGIOSGA031487 BGIOSGA000754 BGIOSGA007567 BGIOSGA031679 BGIOSGA020866 BGIOSGA039074 BGIOSGA011199
BGIOSGA037837 BGIOSGA003298 BGIOSGA036955 BGIOSGA006207 BGIOSGA031833 BGIOSGA038685 BGIOSGA005486 BGIOSGA037053 BGIOSGA040290 BGIOSGA006529 BGIOSGA002095 BGIOSGA027730 BGIOSGA019351 BGIOSGA037248 BGIOSGA020143 BGIOSGA022009 BGIOSGA033723 BGIOSGA035940 BGIOSGA003591 BGIOSGA021063 BGIOSGA020664 BGIOSGA031846 BGIOSGA010596 BGIOSGA014001 BGIOSGA005821
BGIOSGA017846 BGIOSGA024321 BGIOSGA004431 BGIOSGA020956 BGIOSGA010465 BGIOSGA029678 BGIOSGA019339 BGIOSGA003831 BGIOSGA010205 BGIOSGA020837 BGIOSGA038959 BGIOSGA011602 BGIOSGA031443 BGIOSGA025297 BGIOSGA023591 BGIOSGA025400 BGIOSGA015425 BGIOSGA018443 BGIOSGA022274 BGIOSGA003767 BGIOSGA023594 BGIOSGA030102 BGIOSGA013366 BGIOSGA026896 BGIOSGA026126
BGIOSGA004570 BGIOSGA031399 BGIOSGA018804 BGIOSGA031555 BGIOSGA002739 BGIOSGA010599 BGIOSGA027347 BGIOSGA017832 BGIOSGA027799 BGIOSGA025759 BGIOSGA021021 BGIOSGA029759 BGIOSGA014217 BGIOSGA030237 BGIOSGA000038 BGIOSGA028530 BGIOSGA004420 BGIOSGA002940 BGIOSGA001853 BGIOSGA030818 BGIOSGA034112 BGIOSGA023737 BGIOSGA026305 BGIOSGA019200 BGIOSGA023135
BGIOSGA007450 BGIOSGA001811 BGIOSGA003726 BGIOSGA013596 BGIOSGA007270 BGIOSGA016976 BGIOSGA021433 BGIOSGA009021 BGIOSGA003204 BGIOSGA007480 BGIOSGA032930 BGIOSGA016339 BGIOSGA020639 BGIOSGA025609 BGIOSGA028761 BGIOSGA000329 BGIOSGA001310 BGIOSGA001425 BGIOSGA013025 BGIOSGA007842 BGIOSGA038178 BGIOSGA027749 BGIOSGA023324 BGIOSGA027675 BGIOSGA024101
BGIOSGA037952 BGIOSGA002633 BGIOSGA027589 BGIOSGA010874 BGIOSGA004248 BGIOSGA002529 BGIOSGA035728 BGIOSGA025971 BGIOSGA028724 BGIOSGA034828 BGIOSGA018754 BGIOSGA026363 BGIOSGA030430 BGIOSGA022584 BGIOSGA022611 BGIOSGA014375 BGIOSGA013642 BGIOSGA022608 BGIOSGA015292 BGIOSGA036438 BGIOSGA002506 BGIOSGA007722 BGIOSGA017255 BGIOSGA012985 BGIOSGA000182
BGIOSGA000022 BGIOSGA021684 BGIOSGA031782 BGIOSGA002298 BGIOSGA008781 BGIOSGA023530 BGIOSGA030398 BGIOSGA015066 BGIOSGA003300 BGIOSGA033117 BGIOSGA007130 BGIOSGA028747 BGIOSGA039049 BGIOSGA025793 BGIOSGA002181 BGIOSGA000104 BGIOSGA009831 BGIOSGA028022 BGIOSGA013785 BGIOSGA010837 BGIOSGA025336 BGIOSGA019707 BGIOSGA010754 BGIOSGA014740 BGIOSGA011420
BGIOSGA010494 BGIOSGA021983 BGIOSGA002015 BGIOSGA020673 BGIOSGA012629 BGIOSGA024135 BGIOSGA013537 BGIOSGA040211 BGIOSGA007385 BGIOSGA030621 BGIOSGA011221 BGIOSGA032590 BGIOSGA035158 BGIOSGA023890 BGIOSGA020734 BGIOSGA035093 BGIOSGA010343 BGIOSGA040113 BGIOSGA027290 BGIOSGA028759 BGIOSGA007165 BGIOSGA010171 BGIOSGA014147 BGIOSGA025404 BGIOSGA031758
BGIOSGA034311 BGIOSGA029347 BGIOSGA024026 BGIOSGA002574 BGIOSGA019360 BGIOSGA025026 BGIOSGA026144 BGIOSGA037279 BGIOSGA003737 BGIOSGA039901 BGIOSGA019125 BGIOSGA006952 BGIOSGA016806 BGIOSGA023128 BGIOSGA023726 BGIOSGA002547 BGIOSGA014582 BGIOSGA003381 BGIOSGA000272 BGIOSGA032640 BGIOSGA020913 BGIOSGA005204 BGIOSGA002013 BGIOSGA027639 BGIOSGA010445
BGIOSGA031763 BGIOSGA030106 BGIOSGA015012 BGIOSGA006084 BGIOSGA023672 BGIOSGA040729 BGIOSGA034042 BGIOSGA021030 BGIOSGA002680 BGIOSGA002410 BGIOSGA011348 BGIOSGA037664 BGIOSGA009884 BGIOSGA017109 BGIOSGA014184 BGIOSGA017824 BGIOSGA033818 BGIOSGA013377 BGIOSGA032028 BGIOSGA004954 BGIOSGA011881 BGIOSGA028868 BGIOSGA028855 BGIOSGA028818 BGIOSGA007253
BGIOSGA036591 BGIOSGA040555 BGIOSGA029690 BGIOSGA015954 BGIOSGA005954 BGIOSGA030667 BGIOSGA027638 BGIOSGA014057 BGIOSGA036292 BGIOSGA003864 BGIOSGA034367 BGIOSGA010345 BGIOSGA024133 BGIOSGA014308 BGIOSGA028401 BGIOSGA008332 BGIOSGA023602 BGIOSGA019284 BGIOSGA032906 BGIOSGA025102 BGIOSGA011218 BGIOSGA029419 BGIOSGA002555 BGIOSGA013433 BGIOSGA026566
BGIOSGA015357 BGIOSGA039489 BGIOSGA034365 BGIOSGA038361 BGIOSGA020005 BGIOSGA024772 BGIOSGA002230 BGIOSGA016733 BGIOSGA032820 BGIOSGA026647 BGIOSGA027108 BGIOSGA005611 BGIOSGA030888 BGIOSGA021199 BGIOSGA022542 BGIOSGA034749 BGIOSGA035474 BGIOSGA034670 BGIOSGA037743 BGIOSGA003378 BGIOSGA005288 BGIOSGA003575 BGIOSGA036435 BGIOSGA007264 BGIOSGA018794
BGIOSGA008047 BGIOSGA029806 BGIOSGA004640 BGIOSGA018548 BGIOSGA013674 BGIOSGA027421 BGIOSGA012343 BGIOSGA006512 BGIOSGA022337 BGIOSGA008403 BGIOSGA017214 BGIOSGA016003 BGIOSGA017368 BGIOSGA004615 BGIOSGA021166 BGIOSGA027822 BGIOSGA002345 BGIOSGA005740 BGIOSGA035589 BGIOSGA032511 BGIOSGA026799 BGIOSGA018391 BGIOSGA004935 BGIOSGA006832 BGIOSGA038115
BGIOSGA009005 BGIOSGA031618 BGIOSGA000162 BGIOSGA038997 BGIOSGA003272 BGIOSGA020766 BGIOSGA012936 BGIOSGA034281 BGIOSGA009302 BGIOSGA019852 BGIOSGA034938 BGIOSGA039670 BGIOSGA023577 BGIOSGA036981 BGIOSGA014432 BGIOSGA032856 BGIOSGA012093 BGIOSGA031674 BGIOSGA032185 BGIOSGA009969 BGIOSGA030881 BGIOSGA009331 BGIOSGA030893 BGIOSGA016761 BGIOSGA010165
BGIOSGA011514 BGIOSGA029134 BGIOSGA031494 BGIOSGA029904 BGIOSGA028789 BGIOSGA001375 BGIOSGA013881 BGIOSGA002113 BGIOSGA036721 BGIOSGA011263 BGIOSGA025028 BGIOSGA031003 BGIOSGA012961 BGIOSGA026314 BGIOSGA005047 BGIOSGA006637 BGIOSGA026619 BGIOSGA033267 BGIOSGA014757 BGIOSGA021638 BGIOSGA039841 BGIOSGA017337 BGIOSGA002465 BGIOSGA011470 BGIOSGA011879
BGIOSGA025317 BGIOSGA033193 BGIOSGA019007 BGIOSGA026776 BGIOSGA011941 BGIOSGA010285 BGIOSGA012451 BGIOSGA032980 BGIOSGA034192 BGIOSGA036007 BGIOSGA035361 BGIOSGA035305 BGIOSGA009309 BGIOSGA029014 BGIOSGA024866 BGIOSGA001325 BGIOSGA017501 BGIOSGA006450 BGIOSGA010010 BGIOSGA039338 BGIOSGA031320 BGIOSGA016936 BGIOSGA007976 BGIOSGA025787 BGIOSGA010144
BGIOSGA015667 BGIOSGA026150 BGIOSGA000051 BGIOSGA040646 BGIOSGA031613 BGIOSGA002380 BGIOSGA039105 BGIOSGA030000 BGIOSGA028666 BGIOSGA004868 BGIOSGA007980 BGIOSGA014923 BGIOSGA019929 BGIOSGA025834 BGIOSGA015622 BGIOSGA009229 BGIOSGA035795 BGIOSGA040067 BGIOSGA034181 BGIOSGA002879 BGIOSGA005161 BGIOSGA025237 BGIOSGA021562 BGIOSGA000936 BGIOSGA007881
BGIOSGA004902 BGIOSGA029886 BGIOSGA023067 BGIOSGA004184 BGIOSGA010374 BGIOSGA014120 BGIOSGA025478 BGIOSGA030749 BGIOSGA034332 BGIOSGA015746 BGIOSGA007126 BGIOSGA032672 BGIOSGA024193 BGIOSGA013567 BGIOSGA028456 BGIOSGA033851 BGIOSGA027604 BGIOSGA007526 BGIOSGA027287 BGIOSGA024374 BGIOSGA006109 BGIOSGA023534 BGIOSGA025540 BGIOSGA040705 BGIOSGA031383
BGIOSGA024471 BGIOSGA015871 BGIOSGA031850 BGIOSGA029983 BGIOSGA031871 BGIOSGA029384 BGIOSGA024127 BGIOSGA014241 BGIOSGA033626 BGIOSGA019780 BGIOSGA017074 BGIOSGA026190 BGIOSGA018829 BGIOSGA022936 BGIOSGA010851 BGIOSGA000405 BGIOSGA033740 BGIOSGA035893 BGIOSGA001839 BGIOSGA011593 BGIOSGA019504 BGIOSGA024366 BGIOSGA034762 BGIOSGA038046 BGIOSGA012410
BGIOSGA015162 BGIOSGA007171 BGIOSGA013181 BGIOSGA033788 BGIOSGA013561 BGIOSGA002829 BGIOSGA031240 BGIOSGA021850 BGIOSGA000547 BGIOSGA005073 BGIOSGA000823 BGIOSGA030596 BGIOSGA004525 BGIOSGA004564 BGIOSGA032831 BGIOSGA017374 BGIOSGA002712 BGIOSGA025246 BGIOSGA036644 BGIOSGA012292 BGIOSGA036373 BGIOSGA009693 BGIOSGA038580 BGIOSGA018878 BGIOSGA004558
BGIOSGA019740 BGIOSGA018407 BGIOSGA007766 BGIOSGA022762 BGIOSGA010002 BGIOSGA038516 BGIOSGA036884 BGIOSGA000788 BGIOSGA027805 BGIOSGA039458 BGIOSGA036796 BGIOSGA025358 BGIOSGA018113 BGIOSGA012151 BGIOSGA008392 BGIOSGA019941 BGIOSGA036342 BGIOSGA018244 BGIOSGA003165 BGIOSGA027712 BGIOSGA014891 BGIOSGA026827 BGIOSGA022238 BGIOSGA011938 BGIOSGA014086
BGIOSGA033460 BGIOSGA029591 BGIOSGA009077 BGIOSGA012176 BGIOSGA030848 BGIOSGA035655 BGIOSGA010082 BGIOSGA019073 BGIOSGA027895 BGIOSGA018554 BGIOSGA024784 BGIOSGA011052 BGIOSGA008885 BGIOSGA036595 BGIOSGA023553 BGIOSGA007417 BGIOSGA037295 BGIOSGA019807 BGIOSGA009867 BGIOSGA018101 BGIOSGA011875 BGIOSGA011090 BGIOSGA017884 BGIOSGA019989 BGIOSGA022328
BGIOSGA027301 BGIOSGA025338 BGIOSGA009113 BGIOSGA013612 BGIOSGA028510 BGIOSGA003677 BGIOSGA025575 BGIOSGA030335 BGIOSGA021941 BGIOSGA000699 BGIOSGA015126 BGIOSGA012029 BGIOSGA024083 BGIOSGA016035 BGIOSGA011563 BGIOSGA021629 BGIOSGA031013 BGIOSGA003511 BGIOSGA018451 BGIOSGA001102 BGIOSGA010322 BGIOSGA018608 BGIOSGA011268 BGIOSGA011438 BGIOSGA033156
BGIOSGA013855 BGIOSGA025991 BGIOSGA002414 BGIOSGA032262 BGIOSGA000241 BGIOSGA024628 BGIOSGA035302 BGIOSGA010554 BGIOSGA007348 BGIOSGA036218 BGIOSGA009526 BGIOSGA008593 BGIOSGA025750 BGIOSGA018904 BGIOSGA020339 BGIOSGA005627 BGIOSGA003223 BGIOSGA002844 BGIOSGA029431 BGIOSGA019424 BGIOSGA000456 BGIOSGA002041 BGIOSGA023326 BGIOSGA031483 BGIOSGA020615
BGIOSGA014099 BGIOSGA002969 BGIOSGA002965 BGIOSGA000582 BGIOSGA000849 BGIOSGA011244 BGIOSGA000748 BGIOSGA000305 BGIOSGA034847 BGIOSGA028459 BGIOSGA000751 BGIOSGA015501 BGIOSGA003375 BGIOSGA032933 BGIOSGA003902 BGIOSGA035852 BGIOSGA004789 BGIOSGA010810 BGIOSGA037751 BGIOSGA010100 BGIOSGA032142 BGIOSGA007000 BGIOSGA023090 BGIOSGA011356 BGIOSGA033277
BGIOSGA038781 BGIOSGA008445 BGIOSGA013052 BGIOSGA020836 BGIOSGA019246 BGIOSGA037716 BGIOSGA031585 BGIOSGA019030 BGIOSGA010105 BGIOSGA011724 BGIOSGA012555 BGIOSGA016995 BGIOSGA025526 BGIOSGA006651 BGIOSGA001787 BGIOSGA038024 BGIOSGA019364 BGIOSGA031979 BGIOSGA021576 BGIOSGA008019 BGIOSGA020148 BGIOSGA030675 BGIOSGA024395 BGIOSGA010298 BGIOSGA036580
BGIOSGA025512 BGIOSGA018367 BGIOSGA008953 BGIOSGA028839 BGIOSGA007534 BGIOSGA007780 BGIOSGA032729 BGIOSGA002928 BGIOSGA024441 BGIOSGA030784 BGIOSGA003400 BGIOSGA016658 BGIOSGA020819 BGIOSGA014985 BGIOSGA024673 BGIOSGA004023 BGIOSGA005133 BGIOSGA032101 BGIOSGA033181 BGIOSGA031769 BGIOSGA036126 BGIOSGA030605 BGIOSGA026410 BGIOSGA026802 BGIOSGA034474
BGIOSGA024044 BGIOSGA002956 BGIOSGA011456 BGIOSGA013734 BGIOSGA035562 BGIOSGA013216 BGIOSGA038629 BGIOSGA012605 BGIOSGA011133 BGIOSGA010333 BGIOSGA022022 BGIOSGA004978 BGIOSGA037528 BGIOSGA003168 BGIOSGA028075 BGIOSGA013797 BGIOSGA001875 BGIOSGA016705 BGIOSGA022419 BGIOSGA037734 BGIOSGA027043 BGIOSGA029367 BGIOSGA008863 BGIOSGA011343 BGIOSGA029811
BGIOSGA026540 BGIOSGA034099 BGIOSGA001899 BGIOSGA029379 BGIOSGA023267 BGIOSGA013483 BGIOSGA008075 BGIOSGA026803 BGIOSGA002570 BGIOSGA029753 BGIOSGA016435 BGIOSGA030770 BGIOSGA023362 BGIOSGA014703 BGIOSGA009277 BGIOSGA027059 BGIOSGA028675 BGIOSGA038298 BGIOSGA000770 BGIOSGA007170 BGIOSGA019049 BGIOSGA012149 BGIOSGA037602 BGIOSGA012231 BGIOSGA034243
BGIOSGA021538 BGIOSGA035933 BGIOSGA002811 BGIOSGA008041 BGIOSGA006095 BGIOSGA036552 BGIOSGA031591 BGIOSGA014209 BGIOSGA030111 BGIOSGA028718 BGIOSGA020536 BGIOSGA022721 BGIOSGA024774 BGIOSGA015468 BGIOSGA017156 BGIOSGA037871 BGIOSGA029273 BGIOSGA031388 BGIOSGA023285 BGIOSGA016852 BGIOSGA035020 BGIOSGA023875 BGIOSGA031042 BGIOSGA020551 BGIOSGA008420
BGIOSGA030550 BGIOSGA018065 BGIOSGA017593 BGIOSGA019018 BGIOSGA001803 BGIOSGA006794 BGIOSGA004962 BGIOSGA033388 BGIOSGA023350 BGIOSGA012294 BGIOSGA014735 BGIOSGA017006 BGIOSGA031837 BGIOSGA005062 BGIOSGA014589 BGIOSGA014323 BGIOSGA029714 BGIOSGA018178 BGIOSGA027824 BGIOSGA002236 BGIOSGA009149 BGIOSGA019550 BGIOSGA024698 BGIOSGA019653 BGIOSGA027138
BGIOSGA015479 BGIOSGA013501 BGIOSGA026013 BGIOSGA005487 BGIOSGA017201 BGIOSGA011193 BGIOSGA021564 BGIOSGA034926 BGIOSGA016366 BGIOSGA002255 BGIOSGA007236 BGIOSGA029754 BGIOSGA023496 BGIOSGA022217 BGIOSGA013813 BGIOSGA007682 BGIOSGA002550 BGIOSGA036672 BGIOSGA017304 BGIOSGA031342 BGIOSGA026004 BGIOSGA037680 BGIOSGA017509 BGIOSGA019161 BGIOSGA002389
BGIOSGA038301 BGIOSGA030716 BGIOSGA014206 BGIOSGA035782 BGIOSGA033350 BGIOSGA018046 BGIOSGA011347 BGIOSGA025567 BGIOSGA024703 BGIOSGA027533 BGIOSGA004094 BGIOSGA005702 BGIOSGA026442 BGIOSGA000185 BGIOSGA032638 BGIOSGA012112 BGIOSGA017401 BGIOSGA024513 BGIOSGA036523 BGIOSGA027874 BGIOSGA027025 BGIOSGA035198 BGIOSGA013417 BGIOSGA002161 BGIOSGA006200
BGIOSGA036043 BGIOSGA011251 BGIOSGA004835 BGIOSGA000616 BGIOSGA039075 BGIOSGA037798 BGIOSGA031649 BGIOSGA026151 BGIOSGA024898 BGIOSGA012300 BGIOSGA002210 BGIOSGA010886 BGIOSGA004003 BGIOSGA003688 BGIOSGA015934 BGIOSGA036085 BGIOSGA034689 BGIOSGA025072 BGIOSGA000087 BGIOSGA034443 BGIOSGA033940 BGIOSGA026773 BGIOSGA015076 BGIOSGA023352 BGIOSGA019323
BGIOSGA021876 BGIOSGA014876 BGIOSGA024542 BGIOSGA006483 BGIOSGA001223 BGIOSGA039799 BGIOSGA020112 BGIOSGA029198 BGIOSGA014456 BGIOSGA034366 BGIOSGA014960 BGIOSGA027193 BGIOSGA004629 BGIOSGA004556 BGIOSGA037864 BGIOSGA023138 BGIOSGA000194 BGIOSGA018889 BGIOSGA010211 BGIOSGA034590 BGIOSGA010700 BGIOSGA037648 BGIOSGA024018 BGIOSGA020187 BGIOSGA027029
BGIOSGA001212 BGIOSGA025063 BGIOSGA023256 BGIOSGA027546 BGIOSGA038737 BGIOSGA021382 BGIOSGA036134 BGIOSGA010208 BGIOSGA031054 BGIOSGA015013 BGIOSGA007375 BGIOSGA002806 BGIOSGA026129 BGIOSGA003578 BGIOSGA002130 BGIOSGA001442 BGIOSGA014349 BGIOSGA035306 BGIOSGA017393 BGIOSGA022951 BGIOSGA015309 BGIOSGA031301 BGIOSGA020407 BGIOSGA011426 BGIOSGA030199
BGIOSGA029351 BGIOSGA033824 BGIOSGA011299 BGIOSGA018636 BGIOSGA035900 BGIOSGA003837 BGIOSGA016251 BGIOSGA026552 BGIOSGA023059 BGIOSGA029359 BGIOSGA014978 BGIOSGA015374 BGIOSGA025457 BGIOSGA022528 BGIOSGA020510 BGIOSGA036317 BGIOSGA030791 BGIOSGA006357 BGIOSGA025401 BGIOSGA017199 BGIOSGA004944 BGIOSGA024089 BGIOSGA009059 BGIOSGA008585 BGIOSGA004583
BGIOSGA018848 BGIOSGA014670 BGIOSGA020159 BGIOSGA001503 BGIOSGA007846 BGIOSGA031945 BGIOSGA026754 BGIOSGA019781 BGIOSGA011066 BGIOSGA033171 BGIOSGA012086 BGIOSGA018537 BGIOSGA011743 BGIOSGA026031 BGIOSGA009636 BGIOSGA007550 BGIOSGA023095 BGIOSGA008172 BGIOSGA030938 BGIOSGA015989 BGIOSGA030644 BGIOSGA016088 BGIOSGA028304 BGIOSGA032153 BGIOSGA037008
BGIOSGA012720 BGIOSGA021692 BGIOSGA033018 BGIOSGA025181 BGIOSGA035884 BGIOSGA001315 BGIOSGA030020 BGIOSGA032214 BGIOSGA017567 BGIOSGA009889 BGIOSGA028740 BGIOSGA022323 BGIOSGA021379 BGIOSGA002625 BGIOSGA019359 BGIOSGA009575 BGIOSGA011365 BGIOSGA030383 BGIOSGA009624 BGIOSGA004647 BGIOSGA025601 BGIOSGA013730 BGIOSGA007669 BGIOSGA016039 BGIOSGA011699
BGIOSGA038865 BGIOSGA024852 BGIOSGA007057 BGIOSGA018457 BGIOSGA021213 BGIOSGA014531 BGIOSGA034540 BGIOSGA007779 BGIOSGA006346 BGIOSGA016257 BGIOSGA011648 BGIOSGA022364 BGIOSGA012468 BGIOSGA022086 BGIOSGA007208 BGIOSGA025989 BGIOSGA033798 BGIOSGA019619 BGIOSGA023901 BGIOSGA037224 BGIOSGA033820 BGIOSGA026951 BGIOSGA007345 BGIOSGA020940 BGIOSGA031406
BGIOSGA016473 BGIOSGA038609 BGIOSGA035918 BGIOSGA013191 BGIOSGA025997 BGIOSGA036266 BGIOSGA019891 BGIOSGA037740 BGIOSGA030768 BGIOSGA033176 BGIOSGA038485 BGIOSGA004804 BGIOSGA011666 BGIOSGA017714 BGIOSGA031946 BGIOSGA009607 BGIOSGA033189 BGIOSGA010145 BGIOSGA034807 BGIOSGA030365 BGIOSGA001921 BGIOSGA001061 BGIOSGA013160 BGIOSGA003799 BGIOSGA033749
BGIOSGA021895 BGIOSGA015234 BGIOSGA020280 BGIOSGA024808 BGIOSGA006285 BGIOSGA003636 BGIOSGA034344 BGIOSGA023772 BGIOSGA008643 BGIOSGA040482 BGIOSGA005915 BGIOSGA021025 BGIOSGA014869 BGIOSGA000755 BGIOSGA011787 BGIOSGA012268 BGIOSGA007381 BGIOSGA035845 BGIOSGA013328 BGIOSGA008237 BGIOSGA026585 BGIOSGA010213 BGIOSGA021510 BGIOSGA002341 BGIOSGA019684
BGIOSGA030255 BGIOSGA027046 BGIOSGA008121 BGIOSGA000697 BGIOSGA018327 BGIOSGA019282 BGIOSGA023895 BGIOSGA026310 BGIOSGA023920 BGIOSGA035729 BGIOSGA005305 BGIOSGA021031 BGIOSGA036165 BGIOSGA014584 BGIOSGA037710 BGIOSGA001516 BGIOSGA005027 BGIOSGA024805 BGIOSGA026202 BGIOSGA011048 BGIOSGA023336 BGIOSGA027571 BGIOSGA018233 BGIOSGA000255 BGIOSGA028674
BGIOSGA038619 BGIOSGA009205 BGIOSGA028231 BGIOSGA021426 BGIOSGA012744 BGIOSGA039357 BGIOSGA010798 BGIOSGA025196 BGIOSGA013062 BGIOSGA017646 BGIOSGA016718 BGIOSGA000277 BGIOSGA014377 BGIOSGA032584 BGIOSGA009613 BGIOSGA028886 BGIOSGA036861 BGIOSGA020161 BGIOSGA026559 BGIOSGA029127 BGIOSGA022704 BGIOSGA010510 BGIOSGA035567 BGIOSGA000148 BGIOSGA021175
BGIOSGA039637 BGIOSGA025420 BGIOSGA005635 BGIOSGA001405 BGIOSGA001514 BGIOSGA008410 BGIOSGA003959 BGIOSGA034554 BGIOSGA006435 BGIOSGA021498 BGIOSGA028306 BGIOSGA007920 BGIOSGA020033 BGIOSGA032870 BGIOSGA039413 BGIOSGA033793 BGIOSGA015205 BGIOSGA020728 BGIOSGA015376 BGIOSGA000845 BGIOSGA022952 BGIOSGA010460 BGIOSGA034551 BGIOSGA038713 BGIOSGA019309
BGIOSGA034526 BGIOSGA023079 BGIOSGA021735 BGIOSGA026019 BGIOSGA008098 BGIOSGA006124 BGIOSGA008214 BGIOSGA011235 BGIOSGA016267 BGIOSGA005962 BGIOSGA016391 BGIOSGA027894 BGIOSGA034284 BGIOSGA016327 BGIOSGA026431 BGIOSGA002262 BGIOSGA010674 BGIOSGA008537 BGIOSGA003833 BGIOSGA002108 BGIOSGA020555 BGIOSGA035255 BGIOSGA036053 BGIOSGA028316 BGIOSGA029674
BGIOSGA017697 BGIOSGA037491 BGIOSGA026224 BGIOSGA014606 BGIOSGA015413 BGIOSGA024204 BGIOSGA019693 BGIOSGA034498 BGIOSGA023044 BGIOSGA001680 BGIOSGA021913 BGIOSGA000434 BGIOSGA002960 BGIOSGA023603 BGIOSGA013116 BGIOSGA029536 BGIOSGA024112 BGIOSGA012471 BGIOSGA013766 BGIOSGA014178 BGIOSGA030438 BGIOSGA007142 BGIOSGA009843 BGIOSGA002173 BGIOSGA022410
BGIOSGA032282 BGIOSGA010922 BGIOSGA032571 BGIOSGA022524 BGIOSGA012425 BGIOSGA008846 BGIOSGA036724 BGIOSGA003925 BGIOSGA016266 BGIOSGA020284 BGIOSGA009536 BGIOSGA009211 BGIOSGA001340 BGIOSGA022892 BGIOSGA032935 BGIOSGA006660 BGIOSGA012234 BGIOSGA035181 BGIOSGA009579 BGIOSGA025087 BGIOSGA034204 BGIOSGA000061 BGIOSGA007933 BGIOSGA013888 BGIOSGA033990
BGIOSGA029633 BGIOSGA024242 BGIOSGA002000 BGIOSGA001833 BGIOSGA000567 BGIOSGA023849 BGIOSGA011463 BGIOSGA008413 BGIOSGA018552 BGIOSGA000230 BGIOSGA039266 BGIOSGA004743 BGIOSGA013853 BGIOSGA033185 BGIOSGA010731 BGIOSGA026720 BGIOSGA023867 BGIOSGA001054 BGIOSGA011804 BGIOSGA023790 BGIOSGA004511 BGIOSGA004952 BGIOSGA017324 BGIOSGA018877 BGIOSGA009813
BGIOSGA027044 BGIOSGA016196 BGIOSGA023810 BGIOSGA007301 BGIOSGA024152 BGIOSGA021360 BGIOSGA014776 BGIOSGA035980 BGIOSGA037021 BGIOSGA006092 BGIOSGA012103 BGIOSGA006301 BGIOSGA012637 BGIOSGA002107 BGIOSGA035948 BGIOSGA008279 BGIOSGA013782 BGIOSGA019930 BGIOSGA037036 BGIOSGA021846 BGIOSGA037830 BGIOSGA009740 BGIOSGA035840 BGIOSGA022377 BGIOSGA025041
BGIOSGA025667 BGIOSGA021009 BGIOSGA003969 BGIOSGA010341 BGIOSGA004161 BGIOSGA035672 BGIOSGA012925 BGIOSGA033719 BGIOSGA021040 BGIOSGA024073 BGIOSGA026319 BGIOSGA017982 BGIOSGA013491 BGIOSGA025533 BGIOSGA033962 BGIOSGA034068 BGIOSGA018461 BGIOSGA028790 BGIOSGA033471 BGIOSGA005029 BGIOSGA035395 BGIOSGA013748 BGIOSGA033118 BGIOSGA005857 BGIOSGA034092
BGIOSGA013478 BGIOSGA008329 BGIOSGA025250 BGIOSGA001923 BGIOSGA016141 BGIOSGA006132 BGIOSGA021587 BGIOSGA011312 BGIOSGA023121 BGIOSGA015034 BGIOSGA016668 BGIOSGA024472 BGIOSGA013479 BGIOSGA035026 BGIOSGA007888 BGIOSGA032549 BGIOSGA000979 BGIOSGA009919 BGIOSGA022163 BGIOSGA012331 BGIOSGA010876 BGIOSGA031818 BGIOSGA016957 BGIOSGA032378 BGIOSGA025029
BGIOSGA026565 BGIOSGA028488 BGIOSGA038585 BGIOSGA005478 BGIOSGA035525 BGIOSGA011867 BGIOSGA035584 BGIOSGA004660 BGIOSGA011757 BGIOSGA023733 BGIOSGA039088 BGIOSGA022781 BGIOSGA007724 BGIOSGA032293 BGIOSGA009631 BGIOSGA019840 BGIOSGA010029 BGIOSGA026197 BGIOSGA015922 BGIOSGA033137 BGIOSGA030802 BGIOSGA016746 BGIOSGA033021 BGIOSGA016879 BGIOSGA008718
BGIOSGA036187 BGIOSGA020448 BGIOSGA007326 BGIOSGA037644 BGIOSGA024372 BGIOSGA032530 BGIOSGA012984 BGIOSGA035825 BGIOSGA007094 BGIOSGA033903 BGIOSGA033978 BGIOSGA027126 BGIOSGA032105 BGIOSGA026884 BGIOSGA017770 BGIOSGA018162 BGIOSGA000389 BGIOSGA000853 BGIOSGA016160 BGIOSGA007247 BGIOSGA034992 BGIOSGA008626 BGIOSGA037579 BGIOSGA034401 BGIOSGA030568
BGIOSGA007367 BGIOSGA011898 BGIOSGA026120 BGIOSGA037886 BGIOSGA037879 BGIOSGA003641 BGIOSGA008436 BGIOSGA017077 BGIOSGA010314 BGIOSGA014816 BGIOSGA015788 BGIOSGA021812 BGIOSGA033072 BGIOSGA010736 BGIOSGA000818 BGIOSGA019133 BGIOSGA035018 BGIOSGA015547 BGIOSGA021486 BGIOSGA029461 BGIOSGA001812 BGIOSGA027865 BGIOSGA006194 BGIOSGA015881 BGIOSGA019233
BGIOSGA023911 BGIOSGA003997 BGIOSGA022807 BGIOSGA017568 BGIOSGA030411 BGIOSGA014078 BGIOSGA019137 BGIOSGA017561 BGIOSGA009773 BGIOSGA028826 BGIOSGA031425 BGIOSGA014055 BGIOSGA023727 BGIOSGA009129 BGIOSGA032340 BGIOSGA028455 BGIOSGA025522 BGIOSGA022537 BGIOSGA036298 BGIOSGA036437 BGIOSGA022702 BGIOSGA015150 BGIOSGA001558 BGIOSGA002572 BGIOSGA033143
BGIOSGA017910 BGIOSGA004480 BGIOSGA017200 BGIOSGA034528 BGIOSGA032875 BGIOSGA000197 BGIOSGA002799 BGIOSGA024405 BGIOSGA014738 BGIOSGA029830 BGIOSGA009994 BGIOSGA036703 BGIOSGA023199 BGIOSGA023559 BGIOSGA014303 BGIOSGA018625 BGIOSGA003167 BGIOSGA004866 BGIOSGA008816 BGIOSGA029128 BGIOSGA011262 BGIOSGA002609 BGIOSGA028557 BGIOSGA036411 BGIOSGA006062
BGIOSGA015020 BGIOSGA036613 BGIOSGA004334 BGIOSGA021441 BGIOSGA003088 BGIOSGA023035 BGIOSGA035760 BGIOSGA034314 BGIOSGA040286 BGIOSGA014353 BGIOSGA013794 BGIOSGA005164 BGIOSGA005445 BGIOSGA026355 BGIOSGA004970 BGIOSGA029742 BGIOSGA011294 BGIOSGA025334 BGIOSGA034791 BGIOSGA040228 BGIOSGA000169 BGIOSGA009207 BGIOSGA017340 BGIOSGA014145 BGIOSGA017092
BGIOSGA013531 BGIOSGA030955 BGIOSGA030983 BGIOSGA002251 BGIOSGA019806 BGIOSGA021130 BGIOSGA020296 BGIOSGA034232 BGIOSGA018239 BGIOSGA019542 BGIOSGA037681 BGIOSGA025925 BGIOSGA005435 BGIOSGA006641 BGIOSGA016312 BGIOSGA009627 BGIOSGA000119 BGIOSGA005629 BGIOSGA010914 BGIOSGA029072 BGIOSGA037525 BGIOSGA035849 BGIOSGA016937 BGIOSGA018455 BGIOSGA019575
BGIOSGA009163 BGIOSGA027927 BGIOSGA020925 BGIOSGA020254 BGIOSGA031077 BGIOSGA030785 BGIOSGA000429 BGIOSGA002076 BGIOSGA013840 BGIOSGA000802 BGIOSGA023996 BGIOSGA032863 BGIOSGA016331 BGIOSGA007424 BGIOSGA021722 BGIOSGA004781 BGIOSGA027307 BGIOSGA013762 BGIOSGA038908 BGIOSGA027963 BGIOSGA031600 BGIOSGA027308 BGIOSGA019412 BGIOSGA005518 BGIOSGA010267
BGIOSGA012577 BGIOSGA024146 BGIOSGA028721 BGIOSGA005939 BGIOSGA014446 BGIOSGA017498 BGIOSGA034482 BGIOSGA026801 BGIOSGA030496 BGIOSGA035226 BGIOSGA013663 BGIOSGA011063 BGIOSGA028344 BGIOSGA026728 BGIOSGA008715 BGIOSGA029594 BGIOSGA032629 BGIOSGA002164 BGIOSGA014624 BGIOSGA024662 BGIOSGA017190 BGIOSGA009998 BGIOSGA033456 BGIOSGA016657 BGIOSGA004839
BGIOSGA022742 BGIOSGA004946 BGIOSGA033467 BGIOSGA005898 BGIOSGA035449 BGIOSGA033276 BGIOSGA025045 BGIOSGA034017 BGIOSGA031701 BGIOSGA032091 BGIOSGA019263 BGIOSGA001330 BGIOSGA033933 BGIOSGA032888 BGIOSGA031182 BGIOSGA001842 BGIOSGA039136 BGIOSGA003878 BGIOSGA026986 BGIOSGA002821 BGIOSGA033901 BGIOSGA018225 BGIOSGA039711 BGIOSGA025238 BGIOSGA010613
BGIOSGA003361 BGIOSGA027775 BGIOSGA016333 BGIOSGA023376 BGIOSGA035564 BGIOSGA007222 BGIOSGA021107 BGIOSGA004103 BGIOSGA008831 BGIOSGA022196 BGIOSGA034945 BGIOSGA011319 BGIOSGA010706 BGIOSGA037595 BGIOSGA033653 BGIOSGA022386 BGIOSGA002586 BGIOSGA013420 BGIOSGA030546 BGIOSGA000436 BGIOSGA035995 BGIOSGA035974 BGIOSGA033309 BGIOSGA006008 BGIOSGA024478
BGIOSGA026687 BGIOSGA026797 BGIOSGA017385 BGIOSGA018047 BGIOSGA032985 BGIOSGA033168 BGIOSGA033296 BGIOSGA025921 BGIOSGA009554 BGIOSGA025031 BGIOSGA003153 BGIOSGA036094 BGIOSGA034960 BGIOSGA010859 BGIOSGA037469 BGIOSGA025724 BGIOSGA017366 BGIOSGA023040 BGIOSGA014060 BGIOSGA021085 BGIOSGA031444 BGIOSGA027276 BGIOSGA006718 BGIOSGA025143 BGIOSGA031626
BGIOSGA027857 BGIOSGA006005 BGIOSGA023741 BGIOSGA000774 BGIOSGA021328 BGIOSGA027457 BGIOSGA005841 BGIOSGA018602 BGIOSGA007872 BGIOSGA032118 BGIOSGA031745 BGIOSGA014975 BGIOSGA009514 BGIOSGA013183 BGIOSGA003790 BGIOSGA009734 BGIOSGA020485 BGIOSGA024993 BGIOSGA021521 BGIOSGA036506 BGIOSGA007169 BGIOSGA030249 BGIOSGA014479 BGIOSGA014171 BGIOSGA024141
BGIOSGA024794 BGIOSGA014518 BGIOSGA017040 BGIOSGA026955 BGIOSGA030041 BGIOSGA035861 BGIOSGA033036 BGIOSGA038607 BGIOSGA020503 BGIOSGA036537 BGIOSGA016289 BGIOSGA009217 BGIOSGA018218 BGIOSGA032397 BGIOSGA033387 BGIOSGA005043 BGIOSGA012004 BGIOSGA032931 BGIOSGA002102 BGIOSGA035065 BGIOSGA021548 BGIOSGA023016 BGIOSGA023474 BGIOSGA015616 BGIOSGA037679
BGIOSGA014924 BGIOSGA013400 BGIOSGA021051 BGIOSGA006567 BGIOSGA037697 BGIOSGA001159 BGIOSGA014082 BGIOSGA034827 BGIOSGA040517 BGIOSGA012353 BGIOSGA037499 BGIOSGA036098 BGIOSGA036593 BGIOSGA025645 BGIOSGA030627 BGIOSGA024108 BGIOSGA020275 BGIOSGA020306 BGIOSGA014807 BGIOSGA037438 BGIOSGA039189 BGIOSGA033290 BGIOSGA036526 BGIOSGA025409 BGIOSGA017314
BGIOSGA016662 BGIOSGA027602 BGIOSGA023511 BGIOSGA011434 BGIOSGA033448 BGIOSGA021572 BGIOSGA024807 BGIOSGA026509 BGIOSGA012056 BGIOSGA030466 BGIOSGA019810 BGIOSGA036871 BGIOSGA026493 BGIOSGA007690 BGIOSGA004067 BGIOSGA008672 BGIOSGA004522 BGIOSGA034542 BGIOSGA003579 BGIOSGA010401 BGIOSGA030854 BGIOSGA011859 BGIOSGA031356 BGIOSGA002011 BGIOSGA021299
BGIOSGA037238 BGIOSGA015349 BGIOSGA016710 BGIOSGA030741 BGIOSGA013333 BGIOSGA030194 BGIOSGA033915 BGIOSGA003614 BGIOSGA001573 BGIOSGA016598 BGIOSGA037456 BGIOSGA002664 BGIOSGA009435 BGIOSGA000424 BGIOSGA034723 BGIOSGA029985 BGIOSGA029821 BGIOSGA005984 BGIOSGA013982 BGIOSGA036797 BGIOSGA018858 BGIOSGA016956 BGIOSGA010991 BGIOSGA033479 BGIOSGA019499
BGIOSGA035196 BGIOSGA019131 BGIOSGA016861 BGIOSGA016143 BGIOSGA027625 BGIOSGA032817 BGIOSGA033747 BGIOSGA002719 BGIOSGA021632 BGIOSGA012846 BGIOSGA018823 BGIOSGA027896 BGIOSGA000874 BGIOSGA018797 BGIOSGA024353 BGIOSGA037445 BGIOSGA000819 BGIOSGA016743 BGIOSGA000217 BGIOSGA004235 BGIOSGA010709 BGIOSGA024076 BGIOSGA001542 BGIOSGA025944 BGIOSGA008058
BGIOSGA022969 BGIOSGA021661 BGIOSGA002295 BGIOSGA015963 BGIOSGA029397 BGIOSGA033900 BGIOSGA031995 BGIOSGA031243 BGIOSGA030240 BGIOSGA014066 BGIOSGA023470 BGIOSGA035717 BGIOSGA011737 BGIOSGA005512 BGIOSGA033106 BGIOSGA013599 BGIOSGA020861 BGIOSGA014528 BGIOSGA018133 BGIOSGA016962 BGIOSGA021041 BGIOSGA006137 BGIOSGA034497 BGIOSGA014299 BGIOSGA009476
